Nicotinate and nicotinamide metabolism - Paenibacillus spongiae
KEGG pathway pspn00760
Organism: Paenibacillus spongiae (Prokaryotes > Bacteria > Bacilli > Paenibacillus)
Derived from the reference map by orthology, which does not show that the pathway is active here.
Class: Metabolism > Metabolism of cofactors and vitamins

NAD biosynthesis, aspartate => quinolinate => NAD (module M00115, complete in this genome):
(1) L-Aspartate => Iminoaspartate. L-Aspartate + Oxygen <=> Iminoaspartate + Hydrogen peroxide (R00481, EC 1.4.3.16). Catalysed by L-aspartate oxidase: nadB (L1F29_00315).
(2) Iminoaspartate => Quinolinate. Quinolinate + 2 H2O + Orthophosphate <=> Iminoaspartate + Glycerone phosphate (R04292, EC 2.5.1.72). Catalysed by quinolinate synthase: nadA (L1F29_00310).
(3) Quinolinate => Nicotinate D-ribonucleotide. Nicotinate D-ribonucleotide + Diphosphate + CO2 <=> Quinolinate + 5-Phospho-alpha-D-ribose 1-diphosphate (R03348, EC 2.4.2.19). Catalysed by nicotinate-nucleotide pyrophosphorylase (carboxylating): nadC (L1F29_00320).
(4) Nicotinate D-ribonucleotide <=> Deamino-NAD+. ATP + Nicotinate D-ribonucleotide <=> Diphosphate + Deamino-NAD+ (R03005, EC 2.7.7.18). Catalysed by nicotinate-nucleotide adenylyltransferase: nadD (L1F29_09580).
(5) Deamino-NAD+ => NAD+. ATP + Deamino-NAD+ + Ammonia <=> AMP + Diphosphate + NAD+ (R00189, EC 6.3.1.5). Catalysed by NAD+ synthase: nadE (L1F29_25875).

Further reactions:
- Nicotinate D-ribonucleotide <=> Nicotinate. Nicotinate D-ribonucleotide + Diphosphate + ADP + Orthophosphate <=> Nicotinate + 5-Phospho-alpha-D-ribose 1-diphosphate + ATP + H2O + H+ (R01724, EC 6.3.4.21). Catalysed by nicotinate phosphoribosyltransferase: L1F29_04540.
- Nicotinate D-ribonucleotide => Nicotinate D-ribonucleoside. Nicotinate D-ribonucleotide + H2O <=> Nicotinate D-ribonucleoside + Orthophosphate (R03346, EC 3.1.3.5). Catalysed by 5'-nucleotidase: L1F29_15220.
- Nicotinate D-ribonucleoside <=> Nicotinate. Nicotinate D-ribonucleoside + Orthophosphate <=> Nicotinate + alpha-D-Ribose 1-phosphate + H+ (R02295, EC 2.4.2.1). Catalysed by purine-nucleoside phosphorylase: L1F29_11135.
- Nicotinamide D-ribonucleotide <=> NAD+. ATP + Nicotinamide D-ribonucleotide <=> Diphosphate + NAD+ (R00137, EC 2.7.7.18). Catalysed by nicotinate-nucleotide adenylyltransferase: nadD.
- NAD+ => NADP+. ATP + NAD+ <=> ADP + NADP+ (R00104, EC 2.7.1.23). Catalysed by NAD+ kinase: L1F29_06160.
- NAD+ => Nicotinamide. NAD+ + Histone N6-acetyl-L-lysine + H2O <=> Nicotinamide + Histone-L-lysine + O-Acetyl-ADP-ribose + H+ (R10633, EC 2.3.1.286). Catalysed by NAD-dependent protein deacetylase/lipoamidase: L1F29_09195, L1F29_30860.
- NAD+ => Nicotinamide. NAD+ + Protein N6-acetyl-L-lysine + H2O <=> Nicotinamide + Protein lysine + O-Acetyl-ADP-ribose + H+ (R10634, EC 2.3.1.286). Catalysed by NAD-dependent protein deacetylase/lipoamidase: L1F29_09195, L1F29_30860.
- Nicotinamide D-ribonucleotide => Nicotinamide-beta-riboside. Nicotinamide D-ribonucleotide + H2O <=> Nicotinamide-beta-riboside + Orthophosphate (R02323, EC 3.1.3.5). Catalysed by 5'-nucleotidase: L1F29_15220.
- Nicotinamide-beta-riboside <=> Nicotinamide. Nicotinamide-beta-riboside + Orthophosphate <=> Nicotinamide + alpha-D-Ribose 1-phosphate (R02294, EC 2.4.2.1). Catalysed by purine-nucleoside phosphorylase: L1F29_11135.

Modules complete in this genome:
- NAD biosynthesis, aspartate => quinolinate => NAD (M00115)
